# glysoja_043601 targets

Organism: Glycine soja
Source: PlantRegMap
Method: promoter scan with the factor's binding motif, no further support

Genes with the motif in their promoter (720):
glysoja_003054, glysoja_047304, glysoja_014690, glysoja_001293, glysoja_034979, glysoja_009395, glysoja_004042, glysoja_020774, glysoja_019007, glysoja_039068, glysoja_002205, glysoja_045731, glysoja_023813, glysoja_002263, glysoja_027504, glysoja_011153, glysoja_016055, glysoja_005633, glysoja_034731, glysoja_013410, glysoja_038971, glysoja_018209, glysoja_016853, glysoja_036617, glysoja_006965,
glysoja_041481, glysoja_028432, glysoja_008024, glysoja_024635, glysoja_027313, glysoja_015472, glysoja_001262, glysoja_048047, glysoja_035200, glysoja_023125, glysoja_017085, glysoja_028193, glysoja_035869, glysoja_021183, glysoja_034728, glysoja_015087, glysoja_024503, glysoja_047009, glysoja_021823, glysoja_026339, glysoja_043651, glysoja_046818, glysoja_040710, glysoja_021040, glysoja_031604,
glysoja_001639, glysoja_009837, glysoja_008013, glysoja_006834, glysoja_002333, glysoja_037334, glysoja_035722, glysoja_042659, glysoja_043587, glysoja_024033, glysoja_000464, glysoja_030321, glysoja_016772, glysoja_031635, glysoja_002999, glysoja_047070, glysoja_005221, glysoja_031606, glysoja_040974, glysoja_014115, glysoja_000737, glysoja_049937, glysoja_023135, glysoja_025646, glysoja_046233,
glysoja_035780, glysoja_035946, glysoja_016413, glysoja_042148, glysoja_012789, glysoja_021016, glysoja_036400, glysoja_032502, glysoja_032366, glysoja_031291, glysoja_011733, glysoja_040429, glysoja_018895, glysoja_016926, glysoja_030551, glysoja_049508, glysoja_049123, glysoja_033684, glysoja_036206, glysoja_047392, glysoja_008511, glysoja_020085, glysoja_040396, glysoja_026674, glysoja_046945,
glysoja_005186, glysoja_005825, glysoja_047782, glysoja_008721, glysoja_044873, glysoja_009901, glysoja_041087, glysoja_032097, glysoja_010839, glysoja_002391, glysoja_049179, glysoja_049651, glysoja_016220, glysoja_020852, glysoja_033753, glysoja_035644, glysoja_016326, glysoja_006017, glysoja_028196, glysoja_012154, glysoja_008482, glysoja_038847, glysoja_042711, glysoja_002345, glysoja_035277,
glysoja_015131, glysoja_044190, glysoja_033356, glysoja_016241, glysoja_032370, glysoja_002761, glysoja_024569, glysoja_019655, glysoja_041372, glysoja_027325, glysoja_048359, glysoja_016079, glysoja_014424, glysoja_046689, glysoja_029320, glysoja_047573, glysoja_006869, glysoja_037880, glysoja_042045, glysoja_010780, glysoja_023313, glysoja_036188, glysoja_009575, glysoja_039804, glysoja_029112,
glysoja_036670, glysoja_008412, glysoja_012287, glysoja_034852, glysoja_007622, glysoja_050319, glysoja_015430, glysoja_027309, glysoja_007501, glysoja_004564, glysoja_018390, glysoja_031258, glysoja_005310, glysoja_047296, glysoja_007505, glysoja_040001, glysoja_041767, glysoja_011781, glysoja_009741, glysoja_031445, glysoja_041597, glysoja_012109, glysoja_041233, glysoja_016387, glysoja_009965,
glysoja_049955, glysoja_008451, glysoja_033135, glysoja_002524, glysoja_007819, glysoja_026910, glysoja_038364, glysoja_042437, glysoja_035708, glysoja_025896, glysoja_013517, glysoja_032300, glysoja_038263, glysoja_023102, glysoja_019745, glysoja_024754, glysoja_011563, glysoja_033240, glysoja_025326, glysoja_008692, glysoja_047305, glysoja_003648, glysoja_035387, glysoja_003623, glysoja_020801,
glysoja_001718, glysoja_032232, glysoja_015282, glysoja_039625, glysoja_010498, glysoja_033220, glysoja_026276, glysoja_008714, glysoja_002785, glysoja_038798, glysoja_031362, glysoja_023775, glysoja_003446, glysoja_012379, glysoja_033885, glysoja_048402, glysoja_014178, glysoja_006811, glysoja_014084, glysoja_040242, glysoja_003810, glysoja_002008, glysoja_010177, glysoja_037317, glysoja_032690,
glysoja_017504, glysoja_042894, glysoja_046464, glysoja_041643, glysoja_042975, glysoja_031202, glysoja_015523, glysoja_033543, glysoja_016629, glysoja_018286, glysoja_037408, glysoja_005192, glysoja_020405, glysoja_018319, glysoja_034827, glysoja_039656, glysoja_012639, glysoja_040741, glysoja_002200, glysoja_024058, glysoja_003547, glysoja_034295, glysoja_007991, glysoja_007723, glysoja_004656,
glysoja_011625, glysoja_027338, glysoja_026878, glysoja_028529, glysoja_001055, glysoja_014312, glysoja_015241, glysoja_033838, glysoja_011297, glysoja_046822, glysoja_003602, glysoja_040364, glysoja_036516, glysoja_028847, glysoja_006041, glysoja_013455, glysoja_042994, glysoja_013982, glysoja_018679, glysoja_043048, glysoja_003343, glysoja_042479, glysoja_003631, glysoja_020224, glysoja_047148,
glysoja_024882, glysoja_025827, glysoja_015199, glysoja_045715, glysoja_021447, glysoja_022712, glysoja_037603, glysoja_023474, glysoja_025448, glysoja_017827, glysoja_042689, glysoja_017994, glysoja_015326, glysoja_008844, glysoja_039916, glysoja_020712, glysoja_034926, glysoja_002053, glysoja_029903, glysoja_011850, glysoja_010083, glysoja_000796, glysoja_028764, glysoja_012534, glysoja_044547,
glysoja_031118, glysoja_040634, glysoja_008769, glysoja_034973, glysoja_007256, glysoja_004851, glysoja_024958, glysoja_024555, glysoja_003914, glysoja_036288, glysoja_007891, glysoja_025207, glysoja_009885, glysoja_021749, glysoja_024231, glysoja_021533, glysoja_043407, glysoja_006859, glysoja_025341, glysoja_012635, glysoja_049113, glysoja_004740, glysoja_020851, glysoja_006905, glysoja_047793,
glysoja_005705, glysoja_023566, glysoja_033689, glysoja_003834, glysoja_013021, glysoja_020648, glysoja_032151, glysoja_018304, glysoja_026968, glysoja_028629, glysoja_038218, glysoja_017796, glysoja_033259, glysoja_024508, glysoja_050399, glysoja_018103, glysoja_043822, glysoja_030893, glysoja_034170, glysoja_026632, glysoja_028975, glysoja_030533, glysoja_025858, glysoja_027384, glysoja_033862,
glysoja_039351, glysoja_007805, glysoja_002528, glysoja_001083, glysoja_035775, glysoja_021982, glysoja_030827, glysoja_025628, glysoja_002104, glysoja_032318, glysoja_028277, glysoja_011332, glysoja_038823, glysoja_008643, glysoja_042625, glysoja_032049, glysoja_010421, glysoja_046370, glysoja_028732, glysoja_032653, glysoja_027061, glysoja_024366, glysoja_043796, glysoja_009615, glysoja_020438,
glysoja_049601, glysoja_035615, glysoja_014657, glysoja_049442, glysoja_021975, glysoja_037325, glysoja_035322, glysoja_014826, glysoja_009697, glysoja_006636, glysoja_039995, glysoja_047771, glysoja_003971, glysoja_011876, glysoja_008149, glysoja_024074, glysoja_013868, glysoja_046730, glysoja_026823, glysoja_004415, glysoja_006933, glysoja_004135, glysoja_016528, glysoja_019323, glysoja_026993,
glysoja_019173, glysoja_038392, glysoja_039450, glysoja_004313, glysoja_004158, glysoja_037336, glysoja_000630, glysoja_040661, glysoja_020921, glysoja_050263, glysoja_038795, glysoja_044115, glysoja_009616, glysoja_036524, glysoja_043753, glysoja_004941, glysoja_024710, glysoja_050318, glysoja_023634, glysoja_029086, glysoja_044167, glysoja_034044, glysoja_045716, glysoja_033153, glysoja_028820,
glysoja_011370, glysoja_044020, glysoja_020352, glysoja_041575, glysoja_013436, glysoja_020768, glysoja_016211, glysoja_026822, glysoja_005043, glysoja_007321, glysoja_000305, glysoja_001392, glysoja_017360, glysoja_036187, glysoja_001296, glysoja_046186, glysoja_043984, glysoja_007021, glysoja_017064, glysoja_014652, glysoja_015351, glysoja_050332, glysoja_029054, glysoja_009873, glysoja_039980,
glysoja_032610, glysoja_046019, glysoja_031359, glysoja_036757, glysoja_035054, glysoja_023384, glysoja_026577, glysoja_048403, glysoja_028022, glysoja_002185, glysoja_011555, glysoja_014686, glysoja_017013, glysoja_032614, glysoja_041931, glysoja_013177, glysoja_026797, glysoja_004776, glysoja_028592, glysoja_045312, glysoja_050357, glysoja_035092, glysoja_032743, glysoja_045805, glysoja_048378,
glysoja_043045, glysoja_038206, glysoja_003248, glysoja_013077, glysoja_009614, glysoja_001224, glysoja_014113, glysoja_041577, glysoja_039363, glysoja_025652, glysoja_047347, glysoja_022402, glysoja_029876, glysoja_004260, glysoja_042568, glysoja_016448, glysoja_005481, glysoja_034381, glysoja_033078, glysoja_033392, glysoja_019411, glysoja_003756, glysoja_015205, glysoja_040857, glysoja_016654,
glysoja_018847, glysoja_042077, glysoja_049441, glysoja_021709, glysoja_020396, glysoja_011460, glysoja_005035, glysoja_000084, glysoja_041587, glysoja_032977, glysoja_049091, glysoja_026665, glysoja_029603, glysoja_033351, glysoja_033231, glysoja_044119, glysoja_017561, glysoja_012734, glysoja_027096, glysoja_001249, glysoja_008978, glysoja_045898, glysoja_039233, glysoja_002467, glysoja_045363,
glysoja_027312, glysoja_035858, glysoja_038423, glysoja_026628, glysoja_018337, glysoja_009608, glysoja_031193, glysoja_038375, glysoja_000983, glysoja_000366, glysoja_004954, glysoja_028789, glysoja_007619, glysoja_000380, glysoja_044992, glysoja_017282, glysoja_006644, glysoja_004841, glysoja_040257, glysoja_012359, glysoja_017726, glysoja_012299, glysoja_016900, glysoja_007000, glysoja_009967,
glysoja_009507, glysoja_009235, glysoja_010639, glysoja_033198, glysoja_017716, glysoja_045483, glysoja_016763, glysoja_028859, glysoja_043850, glysoja_033253, glysoja_040323, glysoja_017246, glysoja_023604, glysoja_027139, glysoja_032074, glysoja_013948, glysoja_031049, glysoja_027482, glysoja_016601, glysoja_011492, glysoja_037959, glysoja_035488, glysoja_036078, glysoja_041105, glysoja_005031,
glysoja_043369, glysoja_013236, glysoja_009773, glysoja_046009, glysoja_025073, glysoja_003310, glysoja_031593, glysoja_047677, glysoja_001970, glysoja_008715, glysoja_044328, glysoja_026725, glysoja_030682, glysoja_049446, glysoja_031498, glysoja_012003, glysoja_041806, glysoja_023357, glysoja_029139, glysoja_045180, glysoja_047724, glysoja_024554, glysoja_002600, glysoja_042996, glysoja_004802,
glysoja_023319, glysoja_044286, glysoja_042352, glysoja_033085, glysoja_013011, glysoja_037781, glysoja_040292, glysoja_046739, glysoja_019977, glysoja_019182, glysoja_025376, glysoja_010066, glysoja_007219, glysoja_009146, glysoja_035072, glysoja_007265, glysoja_019923, glysoja_044056, glysoja_025183, glysoja_005899, glysoja_017704, glysoja_004420, glysoja_033450, glysoja_035594, glysoja_044009,
glysoja_021182, glysoja_043478, glysoja_017217, glysoja_014326, glysoja_016139, glysoja_039220, glysoja_032462, glysoja_020154, glysoja_012822, glysoja_036472, glysoja_045381, glysoja_048832, glysoja_042356, glysoja_019668, glysoja_016077, glysoja_004166, glysoja_022325, glysoja_018014, glysoja_044353, glysoja_005396, glysoja_049480, glysoja_023101, glysoja_024220, glysoja_012297, glysoja_044446,
glysoja_003315, glysoja_008956, glysoja_000453, glysoja_039178, glysoja_013002, glysoja_028435, glysoja_032908, glysoja_030734, glysoja_019503, glysoja_042734, glysoja_018456, glysoja_030958, glysoja_006390, glysoja_049973, glysoja_029747, glysoja_010046, glysoja_002386, glysoja_040759, glysoja_033908, glysoja_030776, glysoja_044729, glysoja_044163, glysoja_012076, glysoja_047056, glysoja_029745,
glysoja_036686, glysoja_017662, glysoja_012357, glysoja_017527, glysoja_031770, glysoja_039944, glysoja_002851, glysoja_022262, glysoja_020919, glysoja_026223, glysoja_029099, glysoja_032307, glysoja_001297, glysoja_018968, glysoja_040438, glysoja_030755, glysoja_015565, glysoja_027910, glysoja_021589, glysoja_008501, glysoja_012135, glysoja_007659, glysoja_015759, glysoja_026034, glysoja_046281,
glysoja_037745, glysoja_008079, glysoja_043628, glysoja_026393, glysoja_020445, glysoja_004940, glysoja_011714, glysoja_032224, glysoja_032139, glysoja_017823, glysoja_008483, glysoja_004752, glysoja_045660, glysoja_004982, glysoja_003467, glysoja_007179, glysoja_039642, glysoja_013104, glysoja_041399, glysoja_033353
